Organism: Jiella pacifica. Proteins placed by automatic annotation (unreviewed entries).

Sub-pathway: N-formimidoyl-L-glutamate from L-histidine
Step 1 of 3: histidine ammonia-lyase (EC 4.3.1.3). Genes: hutH (GTK09_10925, A0A6N9T0U1)
  L-histidine = trans-urocanate + NH4(+) [RHEA:21232]
Step 2 of 3: urocanate hydratase (EC 4.2.1.49). Genes: hutU (GTK09_10915, A0A6N9T2Y2)
  4-imidazolone-5-propanoate = trans-urocanate + H2O [RHEA:13101]
Step 3 of 3: imidazolonepropionase (EC 3.5.2.7). Genes: hutI (GTK09_10930, A0A6N9T419)
  4-imidazolone-5-propanoate + H2O = N-formimidoyl-L-glutamate [RHEA:23660]

Pathway: L-histidine degradation into L-glutamate (amino-acid degradation) in Jiella pacifica.
